Pathway: Efferocytosis - Jiella pelagia
KEGG pathway jie04148
Organism: Jiella pelagia (Prokaryotes > Bacteria > Alphaproteobacteria > Jiella)
Projected from a reference pathway through KEGG orthologs, so not all of it need apply to this organism.
Only part of this genome's gene assignments is listed here.
Class: Cellular Processes > Transport and catabolism

Genes:
- petA (OH818_07345): ubiquinol-cytochrome c reductase iron-sulfur subunit [K00411; EC 7.1.1.8]
- OH818_05545: ornithine decarboxylase [K01581; EC 4.1.1.17]
